Protein lipoylation via exogenous pathway in Danaus chrysippus

Class: Protein modification. Proteins placed by automatic annotation (unreviewed entries).

Other members. Genes: DCHRY22_LOCUS14196 (A0A8J2R8N4)
